CTP biosynthesis via de novo pathway in Sporofaciens musculi

Class: Pyrimidine metabolism. Proteins placed by automatic annotation (unreviewed entries).

Sub-pathway: UDP from UMP (UMPK route)
Step 1 of 1: UMP kinase (EC 2.7.4.22). Genes: pyrH (GN277_14025, A0A7X3MHD8)
  UMP + ATP = UDP + ADP [RHEA:24400]

Sub-pathway: CTP from UDP
Step 2 of 2: CTP synthase (glutamine hydrolyzing) (EC 6.3.4.2). Genes: pyrG (GN277_06610, A0A7X3MEP8)
  UTP + L-glutamine + ATP + H2O = CTP + L-glutamate + ADP + phosphate + 2 H(+) [RHEA:26426]
  UTP + NH4(+) + ATP = CTP + ADP + phosphate + 2 H(+) [RHEA:16597]
  L-glutamine + H2O = L-glutamate + NH4(+) [RHEA:15889]
